EMBL GEMs Catenuloplanes japonicus NRRL B 16061: Polyprenyl Metabolism
Organism: Catenuloplanes japonicus NRRL B 16061
4 reactions and 1 gene.
The model file names no subsystems; reactions are grouped by the subsystem or pathway that their identifiers have in BiGG, VMH, KEGG or MetaCyc, so a group may be only a fragment of its pathway.

1. DCPDPS
   Farnesyl diphosphate + 7 Isopentenyl diphosphate → 7 Diphosphate + (E,E,E,E,E,E,E,Z,Z) Decaprenyl diphosphate  (cytosol)

2. UDPDPS2
   Isopentenyl diphosphate + (E,E,E,E,E,E,E,Z,Z) Decaprenyl diphosphate → Diphosphate + Undecaprenyl diphosphate  (cytosol)
   Genes: WP_033340039.1

3. Decaprenyl synthase (DPPS), EC 2.5.1.91
   Farnesyl diphosphate + 7 Isopentenyl diphosphate → 7 Diphosphate + All trans Decaprenyl diphosphate  (cytosol)

4. Undecaprenyl-diphosphate synthase (UDPDPS)
   Isopentenyl diphosphate + All trans Decaprenyl diphosphate → Diphosphate + Undecaprenyl diphosphate  (cytosol)
   Genes: WP_033340039.1